Organism: Sulfurovum lithotrophicum. Proteins placed by automatic annotation (unreviewed entries).

Sub-pathway: D-glyceraldehyde 3-phosphate and glycerone phosphate from D-glucose
Step 2 of 4: glucose-6-phosphate isomerase (EC 5.3.1.9). Genes: pgi (YH65_02395, A0A7U4RQ49)
  alpha-D-glucose 6-phosphate = beta-D-fructose 6-phosphate [RHEA:11816]
Step 3 of 4: 6-phosphofructokinase (EC 2.7.1.11). Genes: pfkA (YH65_05315, A0A7U4RQJ0)
  beta-D-fructose 6-phosphate + ATP = beta-D-fructose 1,6-bisphosphate + ADP + H(+) [RHEA:16109]
Step 4 of 4: fructose-bisphosphate aldolase (EC 4.1.2.13). Genes: YH65_03040 (A0A7U4RQ55)
  beta-D-fructose 1,6-bisphosphate = D-glyceraldehyde 3-phosphate + dihydroxyacetone phosphate [RHEA:14729]

Sub-pathway: D-glyceraldehyde 3-phosphate from glycerone phosphate
Step 1 of 1: triose-phosphate isomerase (EC 5.3.1.1). Genes: tpiA (YH65_00600, A0A7U4LZK2)
  D-glyceraldehyde 3-phosphate = dihydroxyacetone phosphate [RHEA:18585]

Sub-pathway: pyruvate from D-glyceraldehyde 3-phosphate
Step 2 of 5: phosphoglycerate kinase (EC 2.7.2.3). Genes: pgk (YH65_00595, A0A7U4RPU8)
  (2R)-3-phosphoglycerate + ATP = (2R)-3-phospho-glyceroyl phosphate + ADP [RHEA:14801]
Step 3 of 5: phosphoglycerate mutase (2,3-diphosphoglycerate-dependent) (EC 5.4.2.11); phosphoglycerate mutase (2,3-diphosphoglycerate-independent) (EC 5.4.2.12). Genes: gpmI (YH65_00665, A0A7U4LZG2), gpmA (YH65_05940, A0A7U4RQQ5)
  (2R)-2-phosphoglycerate = (2R)-3-phosphoglycerate [RHEA:15901]
Step 4 of 5: phosphopyruvate hydratase (EC 4.2.1.11). Genes: eno (YH65_00945, A0A7U4LZJ8), eno (YH65_05880, A0A7U4RQP8)
  (2R)-2-phosphoglycerate = phosphoenolpyruvate + H2O [RHEA:10164]
Step 5 of 5: pyruvate kinase (EC 2.7.1.40). Genes: YH65_09045 (A0A7U4M286)
  pyruvate + ATP = phosphoenolpyruvate + ADP + H(+) [RHEA:18157]

Pathway: glycolysis (carbohydrate degradation) in Sulfurovum lithotrophicum.
